A KEGG organism pathway
Organism: Vespula pensylvanica (western yellowjacket) (Eukaryotes > Animals > Insects > Hymenoptera)
Derived from the reference map by orthology, which does not show that the pathway is active here.

[Reaction sequence 1]
1. D-Mannose => D-Mannose 6-phosphate. ATP + D-Mannose <=> ADP + D-Mannose 6-phosphate (R01326, EC 2.7.1.1). Catalysed by hexokinase: Hex-A (122627211), 122631726.
2. D-Mannose 6-phosphate <=> D-Mannose 1-phosphate (R01818, EC 5.4.2.8). Catalysed by phosphomannomutase: Pmm2 (122634693).
3. D-Mannose 1-phosphate => GDP-mannose. GTP + D-Mannose 1-phosphate <=> Diphosphate + GDP-mannose (R00885, EC 2.7.7.13). Catalysed by mannose-1-phosphate guanylyltransferase: Gmppa (122627084), Gmppb (122631453).

[Reaction sequence 2]
1. GDP-mannose => GDP-4-dehydro-6-deoxy-D-mannose. GDP-mannose <=> GDP-4-dehydro-6-deoxy-D-mannose + H2O (R00888, EC 4.2.1.47). Catalysed by GDPmannose 4,6-dehydratase: Gmd (122635732).
2. GDP-4-dehydro-6-deoxy-D-mannose => GDP-L-fucose. GDP-L-fucose + NADP+ <=> GDP-4-dehydro-6-deoxy-D-mannose + NADPH + H+ (R05692, EC 1.1.1.271). Catalysed by GDP-L-fucose synthase: Gmer (122634590).

[Further reactions]
- D-Fructose 6-phosphate <=> D-Mannose 6-phosphate. D-Mannose 6-phosphate <=> D-Fructose 6-phosphate (R00772, EC 5.3.1.8). Catalysed by mannose-6-phosphate isomerase: Mpi (122627285).
- D-Fructose => D-Fructose 6-phosphate. ATP + D-Fructose <=> ADP + D-Fructose 6-phosphate (R00760, EC 2.7.1.1). Catalysed by hexokinase: Hex-A, 122631726.
- D-Fructose 6-phosphate => D-Fructose 1,6-bisphosphate. ATP + D-Fructose 6-phosphate <=> ADP + D-Fructose 1,6-bisphosphate (R00756, EC 2.7.1.11). Catalysed by 6-phosphofructokinase 1: Pfk (122631001).
- D-Fructose 1,6-bisphosphate => D-Fructose 6-phosphate. D-Fructose 1,6-bisphosphate + H2O <=> D-Fructose 6-phosphate + Orthophosphate (R00762, EC 3.1.3.11). Catalysed by fructose-1,6-bisphosphatase I: fbp (122626861).
- D-Fructose 1,6-bisphosphate <=> D-Glyceraldehyde 3-phosphate. D-Fructose 1,6-bisphosphate <=> Glycerone phosphate + D-Glyceraldehyde 3-phosphate (R01068, EC 4.1.2.13). Catalysed by fructose-bisphosphate aldolase, class I: Ald1 (122630385), 122630696.
- D-Glyceraldehyde 3-phosphate <=> Glycerone phosphate (R01015, EC 5.3.1.1). Catalysed by triosephosphate isomerase (TIM): Tpi (122633565).
- beta-D-Fructose 2,6-bisphosphate => D-Fructose 6-phosphate. beta-D-Fructose 2,6-bisphosphate + H2O <=> D-Fructose 6-phosphate + Orthophosphate (R00763, EC 3.1.3.46). Catalysed by 6-phosphofructo-2-kinase / fructose-2,6-biphosphatase 2: Pfrx (122626969).
- D-Fructose => D-Fructose 1-phosphate. ATP + D-Fructose <=> ADP + D-Fructose 1-phosphate (R00866, EC 2.7.1.3). Catalysed by ketohexokinase: 122628672.
- D-Fructose 1-phosphate <=> Glycerone phosphate + D-Glyceraldehyde (R02568, EC 4.1.2.13). Catalysed by fructose-bisphosphate aldolase, class I: Ald1, 122630696.
- D-Sorbitol <=> D-Fructose. D-Sorbitol + NAD+ <=> D-Fructose + NADH + H+ (R00875, EC 1.1.1.14). Catalysed by L-iditol 2-dehydrogenase: 122627654.
- D-Sorbitol <=> alpha-D-Glucose. D-Sorbitol + NADP+ <=> alpha-D-Glucose + NADPH + H+ (R01787, EC 1.1.1.21). Catalysed by aldehyde reductase: 122635909, 122636184.
- L-Fuconate => 2-Dehydro-3-deoxy-L-fuconate. L-Fuconate <=> 2-Dehydro-3-deoxy-L-fuconate + H2O (R03688, EC 4.2.1.68). Catalysed by L-fuconate dehydratase: 122633702.

This pathway is Fructose and mannose metabolism - Vespula pensylvanica (western yellowjacket).
KEGG pathway vps00051
Class: Metabolism > Carbohydrate metabolism

[Modules complete in this genome]
- GDP-L-Fuc biosynthesis, GDP-Man => GDP-L-Fuc (M01016)
- GDP-Man biosynthesis, Man => GDP-Man (M01015)
- GDP-Man biosynthesis, Fru-6P => GDP-Man (M01000)
